L-tryptophan biosynthesis in Ferrimonas sediminicola

Class: Amino-acid biosynthesis. Proteins placed by automatic annotation (unreviewed entries).

Sub-pathway: L-tryptophan from chorismate
Step 1 of 5: anthranilate synthase (EC 4.1.3.27). Genes: FCL40_07465 (A0A4U1BGC8)
  chorismate + L-glutamine = anthranilate + pyruvate + L-glutamate + H(+) [RHEA:21732]
Step 2 of 5: anthranilate phosphoribosyltransferase (EC 2.4.2.18). Genes: trpD (FCL40_07455, A0A4U1BFH1)
  N-(5-phospho-beta-D-ribosyl)anthranilate + diphosphate = 5-phospho-alpha-D-ribose 1-diphosphate + anthranilate [RHEA:11768]
Step 4 of 5: indole-3-glycerol-phosphate synthase (EC 4.1.1.48); phosphoribosylanthranilate isomerase (EC 5.3.1.24). Genes: trpCF (FCL40_07450, A0A4U1BFR9)
  1-(2-carboxyphenylamino)-1-deoxy-D-ribulose 5-phosphate + H(+) = (1S,2R)-1-C-(indol-3-yl)glycerol 3-phosphate + CO2 + H2O [RHEA:23476]
  N-(5-phospho-beta-D-ribosyl)anthranilate = 1-(2-carboxyphenylamino)-1-deoxy-D-ribulose 5-phosphate [RHEA:21540]
Step 5 of 5: tryptophan synthase (EC 4.2.1.20). Genes: trpB (FCL40_04625, A0A4U1BHB8), trpA (FCL40_07440, A0A4U1BHL1), trpB (FCL40_07445, A0A4U1BIU4)
  (1S,2R)-1-C-(indol-3-yl)glycerol 3-phosphate + L-serine = D-glyceraldehyde 3-phosphate + L-tryptophan + H2O [RHEA:10532]
